Exopolysaccharide biosynthesis - Hymenobacter busanensis
KEGG pathway hbn00543
Organism: Hymenobacter busanensis (Prokaryotes > Bacteria > Bacteroidota > Hymenobacter)
The steps and any description are KEGG's general ones. This genome's genes are matched to them by orthology.
Only part of this genome's gene assignments is listed here.
Class: Metabolism > Glycan biosynthesis and metabolism

[Genes]
GUY19_05695: MBOAT family protein [K19294]
